Organism: Lutimaribacter saemankumensis. Proteins placed by automatic annotation (unreviewed entries).

Sub-pathway: heme A from heme O
Step 1 of 1: heme a synthase (EC 1.17.99.9). Genes: ctaA (SAMN05421850_101123, A0A1G8GK36)
  Fe(II)-heme o + 2 A + H2O = Fe(II)-heme a + 2 AH2 [RHEA:63388]

Pathway: heme A biosynthesis (porphyrin-containing compound metabolism) in Lutimaribacter saemankumensis.
